Fatty acid biosynthesis in Xenorhabdus poinarii G6

Class: Lipid metabolism. Proteins placed by automatic annotation (unreviewed entries).

Member: enoyl-[acyl-carrier-protein] reductase (NADH) (EC 1.3.1.9). Genes: fabI (XPG1_1592, A0A068R1Y1)
  a 2,3-saturated acyl-[ACP] + NAD(+) = a (2E)-enoyl-[ACP] + NADH + H(+) [RHEA:10240]
Member: beta-ketoacyl-[acyl-carrier-protein] synthase III (EC 2.3.1.180). Genes: fabH (XPG1_1316, A0A068R228)
  malonyl-[ACP] + acetyl-CoA + H(+) = 3-oxobutanoyl-[ACP] + CO2 + CoA [RHEA:12080]
Member: 3-hydroxyacyl-[acyl-carrier-protein] dehydratase (EC 4.2.1.59); trans-2-decenoyl-[acyl-carrier-protein] isomerase (EC 5.3.3.14). Genes: fabA (XPG1_2152, A0A068R3H5)
  a (3R)-hydroxyacyl-[ACP] = a (2E)-enoyl-[ACP] + H2O [RHEA:13097]
  (3R)-hydroxydecanoyl-[ACP] = (2E)-decenoyl-[ACP] + H2O [RHEA:41860]
  (2E)-decenoyl-[ACP] = (3Z)-decenoyl-[ACP] [RHEA:23568]
Member: 3-oxoacyl-[acyl-carrier-protein] reductase (EC 1.1.1.100). Genes: fabG (XPG1_1318, A0A068R1A5)
  a (3R)-hydroxyacyl-[ACP] + NADP(+) = a 3-oxoacyl-[ACP] + NADPH + H(+) [RHEA:17397]
Member: beta-ketoacyl-[acyl-carrier-protein] synthase I (EC 2.3.1.41). Genes: fabB (XPG1_1188, A0A068R0Y6)
  a fatty acyl-[ACP] + malonyl-[ACP] + H(+) = a 3-oxoacyl-[ACP] + holo-[ACP] + CO2 [RHEA:22836]
  (3Z)-decenoyl-[ACP] + malonyl-[ACP] + H(+) = 3-oxo-(5Z)-dodecenoyl-[ACP] + holo-[ACP] + CO2 [RHEA:54940]
Member: beta-ketoacyl-[acyl-carrier-protein] synthase I (EC 2.3.1.41); beta-ketoacyl-[acyl-carrier-protein] synthase II (EC 2.3.1.179). Genes: fabF (XPG1_1320, A0A068R4B9)
  a fatty acyl-[ACP] + malonyl-[ACP] + H(+) = a 3-oxoacyl-[ACP] + holo-[ACP] + CO2 [RHEA:22836]
  (9Z)-hexadecenoyl-[ACP] + malonyl-[ACP] + H(+) = 3-oxo-(11Z)-octadecenoyl-[ACP] + holo-[ACP] + CO2 [RHEA:55040]
Member: [acyl-carrier-protein] S-malonyltransferase (EC 2.3.1.39). Genes: fabD (XPG1_1317, A0A068R0Z3)
  holo-[ACP] + malonyl-CoA = malonyl-[ACP] + CoA [RHEA:41792]
Other members. Genes: acpP (XPG1_1319, A0A068R1P7), accB (XPG1_3337, A0A068R6X6)
